Organism: Rattus norvegicus (translated from human by orthology)

Regulation collected from pathway and interaction resources:
- F7FJ32 activates [this gene product] [SPIKE; PMID 16301825]
- Kcne1 (Potassium voltage-gated channel subfamily E member 1) activates [this gene product] [SPIKE; PMID 16301825]
- Thra (Thyroid hormone receptor alpha) represses transcription of [this gene product] [ExTRI, NTNU.Curated; PMID 16803873]

Target: Kcnq4
Identifier: Q9JK96
Protein name: Potassium voltage-gated channel subfamily KQT member 4 (Fragment)